# ATP-dependent chromatin remodeling - Spodoptera litura (tobacco cutworm)
KEGG pathway sliu03082
Organism: Spodoptera litura (tobacco cutworm) (Eukaryotes > Animals > Insects > Lepidoptera)
Projected from a reference pathway through KEGG orthologs, so not all of it need apply to this organism.
Class: Genetic Information Processing > Chromosome

Genes
Iswi (111358268): chromatin-remodeling complex ATPase chain Iswi isoform X1 [K11654; EC 5.6.2.-]
Acf (111350310): bromodomain adjacent to zinc finger domain protein 1A isoform X1 [K11655]
111349847: bromodomain adjacent to zinc finger domain protein 2B isoform X1 [K26167]
Chrac-16 (111362332): chromatin accessibility complex protein 1 [K11656]
Chrac-14 (111358043): DNA polymerase epsilon subunit 3 [K02326; EC 2.7.7.7]
111348514: remodeling and spacing factor 1-like isoform X1 [K11657]
E(bx) (111351559): nucleosome-remodeling factor subunit NURF301 isoform X1 [K11728]
Caf1-55 (111353680): probable histone-binding protein Caf1 isoform X1 [K10752]
111352499: uncharacterized protein LOC111352499 [K23406]
111364694: chromatin complexes subunit BAP18-like [K23406]
Nurf-38 (111362870): inorganic pyrophosphatase [K11726; EC 3.6.1.1]
111360646: uncharacterized protein LOC111360646 isoform X1 [K25830]
Mi-2 (111352044): chromodomain-helicase-DNA-binding protein Mi-2 homolog isoform X1 [K11643; EC 5.6.2.-]
HDAC1 (111358899): histone deacetylase Rpd3 [K06067; EC 3.5.1.98]
MBD-like (111355187): methyl-CpG-binding domain protein 3 isoform X1 [K11590]
MTA1-like (111350586): metastasis-associated protein MTA3 [K11660]
111364655: transcriptional repressor p66-alpha isoform X1 [K23194]
111354842: ATP-dependent helicase brm [K11647; EC 5.6.2.-]
Snr1 (111360012): SWI/SNF-related matrix-associated actin-dependent regulator of chromatin subfamily [K11648]
LOC111348700 (111348700): SWI/SNF complex subunit SMARCC2 isoform X1 [K11649]
Bap60 (111351934): brahma-associated protein of 60 kDa isoform X1 [K11650]
Bap111 (111354333): SWI/SNF-related matrix-associated actin-dependent regulator of chromatin subfamily E member 1-like isoform X1 [K11651]
111359754: actin, cytoplasmic A3a [K05692]
111359844: actin-5C [K05692]
A1 (111364589): actin, muscle [K05692]
A2 (111365020): actin, muscle-type A2 [K05692]
Bap55 (111362237): actin-like protein 6A [K11652]
BCL7-like (111351980): B-cell CLL/lymphoma 7 protein family member [K25605]
osa (111349045): trithorax group protein osa [K11653]
d4 (111351172): zinc finger protein neuro-d4 isoform X1 [K13196]
Bap170 (111354298): AT-rich interactive domain-containing protein 2 isoform X1 [K11765]
polybromo (111357024): protein polybromo-1 isoform X1 [K11757]
111353509: bromodomain-containing protein 7 isoform X1 [K11723]
Ino80 (111349027): putative DNA helicase Ino80 [K11665; EC 5.6.2.-]
111351797: INO80 complex subunit [K11666]
111359554: INO80 complex subunit [K11667]
